A KEGG organism pathway
Organism: Ferribacterium limneticum (Prokaryotes > Bacteria > Betaproteobacteria > Ferribacterium)
The steps and any description are KEGG's general ones. This genome's genes are matched to them by orthology.

Genes
  KI610_06010: serine acetyltransferase [K00640; EC 2.3.1.30]
  cysE (KI610_08665): serine O-acetyltransferase [K00640; EC 2.3.1.30]
  cysE (KI610_11220): serine O-acetyltransferase [K00640; EC 2.3.1.30]
  KI610_10680: glycosyltransferase family 2 protein [K16562; EC 2.4.-.-]

The pathway described above: Exopolysaccharide biosynthesis - Ferribacterium limneticum
KEGG pathway fle00543
Class: Metabolism > Glycan biosynthesis and metabolism
